Phytohormone action > gibberellin > transport > multi-functional transporter (NPF3.1)
Arabidopsis thaliana, MapMan bin assignment (PLAZA 5.0)

Identifier: 11.6.4.1
Parent bin: Phytohormone action > gibberellin > transport

Genes assigned to this bin (1):
- AT1G68570 (Major facilitator superfamily protein)
